Ubiquinone biosynthesis in Anaeropeptidivorans aminofermentans M39

Genome GCF_940670685.1 (Clostridia); 1 of 9 orthologous groups present.

- UbiG, 2-polyprenyl-6-hydroxyphenol methylase (COG2227; EC 2.1.1.222): NBX03_RS14110 (WP_250228414.1, 245 aa), NBX03_RS14370 (WP_250228462.1, 245 aa)
  a 3-(all-trans-polyprenyl)benzene-1,2-diol + S-adenosyl-L-methionine = a 2-methoxy-6-(all-trans-polyprenyl)phenol + S-adenosyl-L-homocysteine + H(+)
Not found in this genome: UbiC (COG3161), UbiA (COG0382), UbiD (COG0043), UbiX (COG0163), UbiH (COG0654), AarF (COG0661), COQ7 (COG2941), COQ4 (COG5031)
